Pathway: Terpenoid backbone biosynthesis - Allobaculum sp. Allo2
KEGG pathway allo00900
Organism: Allobaculum sp. Allo2 (Prokaryotes > Bacteria > other Bacillota > Allobaculum)
Projected from a reference pathway through KEGG orthologs, so not all of it need apply to this organism.
Only part of this genome's gene assignments is listed here.
Class: Metabolism > Metabolism of terpenoids and polyketides

Terpenoids, also known as isoprenoids, are a large class of natural products consisting of isoprene (C5) units. There are two biosynthetic pathways, the mevalonate pathway and the non-mevalonate pathway or the MEP/DOXP pathway, for the terpenoid building blocks: isopentenyl diphosphate (IPP) and dimethylallyl diphosphate (DMAPP). The action of prenyltransferases then generates higher-order building blocks: geranyl diphosphate (GPP), farsenyl diphosphate (FPP), and geranylgeranyl diphosphate (GGPP), which are the precursors of monoterpenoids (C10), sesquiterpenoids (C15), and diterpenoids (C20), respectively. Condensation of these building blocks gives rise to the precursors of sterols (C30) and carotenoids (C40). The MEP/DOXP pathway is absent in higher animals and fungi, but in green plants the MEP/DOXP and mevalonate pathways co-exist in separate cellular compartments. The MEP/DOXP pathway, operating in the plastids, is responsible for the formation of essential oil monoterpenes and linalyl acetate, some sesquiterpenes, diterpenes, and carotenoids and phytol. The mevalonate pathway, operating in the cytosol, gives rise to triterpenes, sterols, and most sesquiterpenes.

Reactions:
Acetyl-CoA <=> Acetoacetyl-CoA. 2 Acetyl-CoA <=> CoA + Acetoacetyl-CoA (R00238, EC 2.3.1.9). Catalysed by acetyl-CoA C-acetyltransferase: KWG61_10200.
Isopentenyl diphosphate <=> Dimethylallyl diphosphate (R01123, EC 5.3.3.2). Catalysed by isopentenyl-diphosphate Delta-isomerase: idi (KWG61_03070).
